Organism: Trichoderma arundinaceum. Proteins placed by automatic annotation (unreviewed entries).

Other members. Genes: TARUN_9851 (A0A395N952), TARUN_2459 (A0A395NUQ3)

Pathway: fatty acid beta-oxidation (lipid metabolism) in Trichoderma arundinaceum.
